Organism: Anaerobutyricum hallii. Proteins placed by automatic annotation (unreviewed entries).

Sub-pathway: glycine from L-serine
Step 1 of 1: glycine hydroxymethyltransferase (EC 2.1.2.1). Genes: glyA (DW833_09350, A0A173X9R9), glyA (EHLA_1661, A0A285PRY0)
  (6R)-5,10-methylene-5,6,7,8-tetrahydrofolate + glycine + H2O = (6S)-5,6,7,8-tetrahydrofolate + L-serine [RHEA:15481]

Pathway: glycine biosynthesis (amino-acid biosynthesis) in Anaerobutyricum hallii.
